# LPERR09G12560 targets

Organism: Leersia perrieri
Source: PlantRegMap
Method: promoter scan with the factor's binding motif, no further support

Genes with the motif in their promoter (196):
LPERR05G00430, LPERR06G05940, LPERR07G20400, LPERR01G16080, LPERR02G29120, LPERR11G08250, LPERR05G13160, LPERR01G15660, LPERR06G04910, LPERR10G07860, LPERR01G13690, LPERR06G11180, LPERR02G09000, LPERR07G10080, LPERR03G25150, LPERR04G05170, LPERR09G01480, LPERR02G29130, LPERR07G05650, EPlLPEG00000000271, LPERR03G17210, LPERR11G17350, LPERR10G04580, LPERR04G04930, LPERR03G08250,
LPERR07G00570, LPERR04G01110, LPERR02G11170, LPERR07G03360, LPERR08G12500, LPERR07G19960, LPERR01G05650, LPERR05G23150, LPERR06G21410, LPERR04G05720, LPERR01G04880, LPERR02G29480, LPERR07G15000, LPERR05G15970, LPERR07G17990, LPERR01G37570, LPERR05G15370, LPERR08G09740, LPERR03G18360, LPERR11G17660, LPERR03G03160, LPERR10G12040, LPERR04G17360, LPERR04G04220, LPERR07G04790,
LPERR01G14770, LPERR05G17200, LPERR07G03940, LPERR01G38430, LPERR05G23590, LPERR02G10480, LPERR05G08910, LPERR01G18980, LPERR09G15070, LPERR11G11900, LPERR10G05580, LPERR07G02800, LPERR09G14210, LPERR03G23020, LPERR07G22390, LPERR04G16630, LPERR01G15490, LPERR02G18290, LPERR12G13710, LPERR02G29470, LPERR05G04290, LPERR10G08030, LPERR08G17150, LPERR09G03240, LPERR09G14200,
LPERR01G34940, LPERR07G08140, LPERR01G10590, EPlLPEG00000001772, EPlLPEG00000001967, LPERR01G21610, LPERR02G13300, LPERR12G05290, LPERR12G12670, LPERR12G14570, LPERR07G15620, LPERR08G15220, LPERR07G01490, LPERR11G19270, LPERR06G09330, LPERR05G00010, LPERR05G18850, LPERR11G19730, LPERR06G11480, LPERR06G11170, LPERR01G26090, LPERR03G27270, LPERR08G13410, LPERR01G19090, LPERR04G11590,
LPERR06G02860, LPERR06G14420, LPERR09G00610, LPERR08G14820, LPERR01G02090, LPERR11G15850, LPERR07G03300, LPERR04G04000, LPERR01G39630, LPERR11G06450, LPERR11G17380, LPERR03G29030, LPERR10G08260, LPERR08G04300, LPERR03G17730, LPERR08G08280, LPERR06G07310, LPERR09G01600, LPERR08G11110, LPERR11G15340, LPERR12G11140, LPERR05G19880, LPERR06G10130, LPERR02G15040, LPERR03G24650,
LPERR07G07150, LPERR10G11660, LPERR01G32130, LPERR10G11650, LPERR02G02460, LPERR10G03390, LPERR10G05440, LPERR06G07390, EPlLPEG00000001770, LPERR04G24940, LPERR10G13970, LPERR04G16900, LPERR12G16610, LPERR05G04850, LPERR03G17220, LPERR01G15380, LPERR06G13100, LPERR07G08220, LPERR10G00690, LPERR07G12930, LPERR03G30870, LPERR08G10070, LPERR05G15080, LPERR07G20000, LPERR10G07210,
LPERR01G35210, LPERR06G10640, LPERR01G35560, LPERR03G27210, LPERR01G04700, LPERR02G22180, LPERR10G07570, LPERR04G24840, LPERR05G19170, LPERR02G09690, LPERR05G08480, LPERR05G20170, LPERR06G05040, LPERR11G15000, LPERR01G07970, LPERR02G14360, LPERR06G18090, LPERR01G13950, EPlLPEG00000001759, LPERR01G15480, LPERR04G26230, LPERR01G13340, LPERR07G10980, LPERR01G25800, LPERR04G20420,
LPERR02G17840, LPERR08G07450, LPERR10G04440, LPERR08G19370, LPERR07G17310, LPERR02G14380, LPERR11G16260, LPERR07G14590, LPERR02G09010, LPERR02G07910, LPERR02G11120, LPERR01G23710, LPERR09G06500, LPERR07G19990, LPERR03G24540, LPERR07G04930, LPERR07G14540, LPERR09G08670, LPERR12G09370, LPERR11G11680, LPERR03G00610
